# Folate transport and metabolism - Pectobacterium atrosepticum JG10-08
KEGG pathway patr04981
Organism: Pectobacterium atrosepticum JG10-08 (Prokaryotes > Bacteria > Enterobacteria > Pectobacterium)
Derived from the reference map by orthology, which does not show that the pathway is active here.
Class: Organismal Systems > Digestive system

Genes:
* EV46_02400: 5-formyltetrahydrofolate cyclo-ligase [K01934; EC 6.3.3.2]
* folA (EV46_18955): dihydrofolate reductase [K00287; EC 1.5.1.3]
* EV46_16115: serine hydroxymethyltransferase [K00600; EC 2.1.2.1]
* glyA (EV46_20130): serine hydroxymethyltransferase [K00600; EC 2.1.2.1]
* EV46_05045: thymidylate synthase [K00560; EC 2.1.1.45]
* EV46_13690: homocysteine methyltransferase [K00547; EC 2.1.1.10]
* metH (EV46_19555): B12-dependent methionine synthase [K00548; EC 2.1.1.13]
